Organism: Candidatus Electronema aureum. Proteins placed by automatic annotation (unreviewed entries).

Sub-pathway: S-adenosyl-L-methionine from L-methionine
Step 1 of 1: methionine adenosyltransferase (EC 2.5.1.6). Genes: metK (CDV28_11837, A0A521G158)
  L-methionine + ATP + H2O = S-adenosyl-L-methionine + phosphate + diphosphate [RHEA:21080]

Pathway: S-adenosyl-L-methionine biosynthesis (amino-acid biosynthesis) in Candidatus Electronema aureum.
